Organism: Phyllostachys edulis
Source: MapMan bin assignment (PLAZA 5.0)

Genes assigned to this bin (3):
- PH02Gene07593
- PH02Gene20295
- PH02Gene37252

MapMan bin: Coenzyme metabolism > prenylquinone biosynthesis > plastoquinone biosynthesis > MSBQ-methyltransferase (APG1)
Identifier: 7.8.4.2
Parent bin: Coenzyme metabolism > prenylquinone biosynthesis > plastoquinone biosynthesis
